Serine biosynthesis in Obesumbacterium proteus DSM 2777

Genome GCF_001586165.1 (Gammaproteobacteria); 4 of 4 orthologous groups present.

- SerA, Phosphoglycerate dehydrogenase (COG0111; EC 1.1.1.95): DSM2777_RS09700 (WP_061553835.1, 313 aa), DSM2777_RS18275 (WP_061554782.1, 375 aa)
  (2R)-3-phosphoglycerate + NAD(+) = 3-phosphooxypyruvate + NADH + H(+)
- SerC, Phosphoserine aminotransferase (COG1932; EC 2.6.1.52): DSM2777_RS13525 (WP_061554221.1, 362 aa)
  (1) O-phospho-L-serine + 2-oxoglutarate = 3-phosphooxypyruvate + L-glutamate. (2) 4-(phosphooxy)-L-threonine + 2-oxoglutarate = (R)-3-hydroxy-2-oxo-4-phosphooxybutanoate + L-glutamate
- SerB, Phosphoserine phosphatase (COG0560; EC 3.1.3.3): DSM2777_RS03805 (WP_061553217.1, 201 aa), DSM2777_RS06650 (WP_061555343.1, 325 aa), DSM2777_RS07925 (WP_061553615.1, 216 aa)
  (1) O-phospho-L-serine + H2O = L-serine + phosphate. (2) O-phospho-D-serine + H2O = D-serine + phosphate
- GlyA, Glycine/serine hydroxymethyltransferase (COG0112; EC 2.1.2.1): DSM2777_RS21125 (WP_046359173.1, 417 aa)
  (6R)-5,10-methylene-5,6,7,8-tetrahydrofolate + glycine + H2O = (6S)-5,6,7,8-tetrahydrofolate + L-serine
